Coenzyme metabolism > tetrapyrrol biosynthesis > uroporphyrinogen III formation > porphobilinogen synthase
Schrenkiella parvula, MapMan bin assignment (PLAZA 5.0)

Identifier: 7.12.2.1
Parent bin: Coenzyme metabolism > tetrapyrrol biosynthesis > uroporphyrinogen III formation

Genes assigned to this bin (2):
- Sp5g24850
- Sp1g33510
